Streptomycin biosynthesis - Marinobacter salinus
KEGG pathway msq00521
Organism: Marinobacter salinus (Prokaryotes > Bacteria > other Gammaproteobacteria > Marinobacter)
Genes are placed on KEGG's reference pathway by orthology. The organism may not use every step.
Class: Metabolism > Biosynthesis of other secondary metabolites

Streptomycin is an aminocyclitol-aminoglycoside antibiotic produced by Streptomyces griseus. Streptomycin consists of aminocyclitol (streptidine), 6-deoxyhexose (streptose), and N-methyl-L-glucosamine moieties, which are formed by independent biosynthetic pathways. All of the moieties are derived from D-glucose. The streptidine moiety is synthesized via myo-inositol, which is then oxidized at C-1 and transaminated to give scyllo-inosamine. After phosphorylation, the compound is transamidinated by arginine. The same procedure is repeated at the C-3 position. The streptose moiety is made from D-glucose via a dTDP-glucose pathway. The exact biosynthetic route for the N-methyl-L-glucosamine moiety is unknown, though the biosynthetic gene cluster have been proposed.

## Reactions
dTDP-4-dehydro-beta-L-rhamnose => dTDP-L-rhamnose. dTDP-L-rhamnose + NADP+ <=> dTDP-4-dehydro-beta-L-rhamnose + NADPH + H+ (R02777, EC 1.1.1.133). Catalysed by dTDP-4-dehydrorhamnose reductase: BKP64_11170.
D-Glucose 1-phosphate <=> D-Glucose 6-phosphate (R08639, EC 5.4.2.2). Catalysed by phosphomannomutase / phosphoglucomutase: BKP64_17105.
1D-myo-Inositol 3-phosphate => myo-Inositol. 1D-myo-Inositol 3-phosphate + H2O <=> myo-Inositol + Orthophosphate (R01187, EC 3.1.3.25). Catalysed by myo-inositol-1(or 4)-monophosphatase: BKP64_06910, BKP64_17340.
D-Glucose => D-Glucose 6-phosphate. ATP + D-Glucose <=> ADP + D-Glucose 6-phosphate (R00299, EC 2.7.1.2). Catalysed by glucokinase: BKP64_03610.
